Organism: Janibacter hoylei PVAS-1. Proteins placed by automatic annotation (unreviewed entries).

Other members. Genes: CWN80_14700 (K1DWG8)

Pathway: UDP-alpha-D-xylose biosynthesis (nucleotide-sugar biosynthesis) in Janibacter hoylei PVAS-1.
